Clusters of the STRING functional association network
Organism: Streptomyces cellulosae

Mixed, incl. Domain of unknown function (DUF1996), and Domain of unknown function (DUF4142): GCA_000721105_00127; GCA_000721105_00128; GCA_000721105_00129; GCA_000721105_00893; GCA_000721105_00894; GCA_000721105_00895; GCA_000721105_00896; GCA_000721105_00897; GCA_000721105_00898; GCA_000721105_01143; GCA_000721105_01912; GCA_000721105_04078; GCA_000721105_05263; GCA_000721105_05577; GCA_000721105_05800; GCA_000721105_06030; GCA_000721105_08974
Mixed, incl. Sulfuric ester hydrolase activity, and Domain of unknown function (DUF1996): GCA_000721105_00893; GCA_000721105_00894; GCA_000721105_00895; GCA_000721105_00896; GCA_000721105_00897; GCA_000721105_00898; GCA_000721105_01143; GCA_000721105_01912; GCA_000721105_05800; GCA_000721105_06030
Mixed, incl. Queuosine metabolic process, and Lysylphosphatidylglycerol synthase TM region: GCA_000721105_00894; GCA_000721105_00895; GCA_000721105_00896; GCA_000721105_00897; GCA_000721105_00898
Cytochrome-c oxidase activity, and Oxidoreductase activity, acting on diphenols and related substances as donors: GCA_000721105_01136; GCA_000721105_01762; GCA_000721105_01763; GCA_000721105_03867; GCA_000721105_03868; GCA_000721105_04134; GCA_000721105_04135; GCA_000721105_04136; GCA_000721105_04139; GCA_000721105_04140; GCA_000721105_04141; GCA_000721105_04142; GCA_000721105_04709; GCA_000721105_05559; GCA_000721105_05581; GCA_000721105_05582; GCA_000721105_05583; GCA_000721105_06365; GCA_000721105_06368; GCA_000721105_06850; GCA_000721105_07010; GCA_000721105_08070; GCA_000721105_09026
Mixed, incl. 2-dehydropantoate 2-reductase activity, and 2OG-Fe(II) oxygenase superfamily: GCA_000721105_00167; GCA_000721105_00168; GCA_000721105_00850; GCA_000721105_00873; GCA_000721105_00874; GCA_000721105_00875; GCA_000721105_00876; GCA_000721105_00880; GCA_000721105_06760; GCA_000721105_06761
2-dehydropantoate 2-reductase activity, and 2OG-Fe(II) oxygenase superfamily: GCA_000721105_00167; GCA_000721105_00168; GCA_000721105_00850; GCA_000721105_06760; GCA_000721105_06761
Cytochrome-c oxidase activity, and Oxidoreductase activity, acting on diphenols and related substances as donors: GCA_000721105_01136; GCA_000721105_01762; GCA_000721105_04134; GCA_000721105_04136; GCA_000721105_04139; GCA_000721105_04140; GCA_000721105_04709; GCA_000721105_05559; GCA_000721105_05581; GCA_000721105_06850; GCA_000721105_07010; GCA_000721105_09026
Mixed, incl. Peptidyl-lysine acetylation, and Oxalate catabolic process: GCA_000721105_00873; GCA_000721105_00874; GCA_000721105_00875; GCA_000721105_00876; GCA_000721105_00880
Mixed, incl. Polysaccharide deacetylase, and Metallodipeptidase activity: GCA_000721105_01845; GCA_000721105_01975; GCA_000721105_01976; GCA_000721105_02827; GCA_000721105_02828; GCA_000721105_03932; GCA_000721105_04283; GCA_000721105_05151; GCA_000721105_05152; GCA_000721105_05256; GCA_000721105_05257; GCA_000721105_05408; GCA_000721105_07403; GCA_000721105_07405; GCA_000721105_07408; GCA_000721105_07666; GCA_000721105_07667; GCA_000721105_07669; GCA_000721105_07671; GCA_000721105_07672; GCA_000721105_08359; GCA_000721105_08360; GCA_000721105_08361; GCA_000721105_08362; GCA_000721105_08364; GCA_000721105_08365
Mixed, incl. Polysaccharide deacetylase, and Metallodipeptidase activity: GCA_000721105_01845; GCA_000721105_01975; GCA_000721105_01976; GCA_000721105_02827; GCA_000721105_02828; GCA_000721105_03932; GCA_000721105_04283; GCA_000721105_05151; GCA_000721105_05152; GCA_000721105_07403; GCA_000721105_07405; GCA_000721105_07408; GCA_000721105_08359; GCA_000721105_08360; GCA_000721105_08361; GCA_000721105_08362; GCA_000721105_08364; GCA_000721105_08365
Bacterial protein of unknown function (DUF881), and Helix_turn_helix, mercury resistance: GCA_000721105_08359; GCA_000721105_08360; GCA_000721105_08361; GCA_000721105_08364; GCA_000721105_08365
Ubiquinol-cytochrome-c reductase activity, and Cytochrome-c oxidase activity: GCA_000721105_01762; GCA_000721105_04136; GCA_000721105_04139; GCA_000721105_04140; GCA_000721105_05581
Polysaccharide deacetylase, and Glycosyl transferase family 2: GCA_000721105_01845; GCA_000721105_01975; GCA_000721105_01976; GCA_000721105_04283; GCA_000721105_05151
Mixed, incl. Aspartic-type peptidase activity, and Mechanosensitive ion channel: GCA_000721105_07666; GCA_000721105_07667; GCA_000721105_07669; GCA_000721105_07671; GCA_000721105_07672
Mostly uncharacterized, incl. BRO family, N-terminal domain, and DNA integration: GCA_000721105_00224; GCA_000721105_00436; GCA_000721105_00437; GCA_000721105_00470; GCA_000721105_00471; GCA_000721105_00472; GCA_000721105_00473; GCA_000721105_00474; GCA_000721105_00475; GCA_000721105_00476; GCA_000721105_00477; GCA_000721105_00478; GCA_000721105_01575; GCA_000721105_01576; GCA_000721105_01966; GCA_000721105_01986; GCA_000721105_02748; GCA_000721105_03218; GCA_000721105_03446; GCA_000721105_03447; GCA_000721105_03448; GCA_000721105_03449; GCA_000721105_03450; GCA_000721105_03451; GCA_000721105_03529; GCA_000721105_04533; GCA_000721105_04918; GCA_000721105_05835; GCA_000721105_06636; GCA_000721105_06637; GCA_000721105_06961; GCA_000721105_06967; GCA_000721105_07165; GCA_000721105_07780; GCA_000721105_07985; GCA_000721105_07986; GCA_000721105_07987; GCA_000721105_07988; GCA_000721105_07989; GCA_000721105_07990; GCA_000721105_08005; GCA_000721105_08011; GCA_000721105_08012; GCA_000721105_08140; GCA_000721105_08609; GCA_000721105_08616; GCA_000721105_08690; GCA_000721105_08753; GCA_000721105_08898; GCA_000721105_08899; GCA_000721105_08967
Mostly uncharacterized, incl. BRO family, N-terminal domain, and Viral life cycle: GCA_000721105_00470; GCA_000721105_00471; GCA_000721105_00472; GCA_000721105_00473; GCA_000721105_00474; GCA_000721105_00475; GCA_000721105_00476; GCA_000721105_00477; GCA_000721105_00478; GCA_000721105_01966; GCA_000721105_01986; GCA_000721105_02748; GCA_000721105_03446; GCA_000721105_03447; GCA_000721105_03448; GCA_000721105_03449; GCA_000721105_03450; GCA_000721105_03451; GCA_000721105_04533; GCA_000721105_04918; GCA_000721105_05835; GCA_000721105_06636; GCA_000721105_06637; GCA_000721105_06961; GCA_000721105_06967; GCA_000721105_07165; GCA_000721105_07780; GCA_000721105_07985; GCA_000721105_07986; GCA_000721105_07987; GCA_000721105_07988; GCA_000721105_07989; GCA_000721105_07990; GCA_000721105_08005; GCA_000721105_08011; GCA_000721105_08012; GCA_000721105_08140; GCA_000721105_08690; GCA_000721105_08753; GCA_000721105_08967
Mostly uncharacterized, incl. BRO family, N-terminal domain, and Viral life cycle: GCA_000721105_01966; GCA_000721105_01986; GCA_000721105_02748; GCA_000721105_03446; GCA_000721105_03447; GCA_000721105_03448; GCA_000721105_03449; GCA_000721105_03450; GCA_000721105_03451; GCA_000721105_04533; GCA_000721105_04918; GCA_000721105_05835; GCA_000721105_06636; GCA_000721105_06637; GCA_000721105_06961; GCA_000721105_06967; GCA_000721105_07165; GCA_000721105_07780; GCA_000721105_07985; GCA_000721105_07986; GCA_000721105_07987; GCA_000721105_07988; GCA_000721105_07989; GCA_000721105_07990; GCA_000721105_08005; GCA_000721105_08011; GCA_000721105_08012; GCA_000721105_08140; GCA_000721105_08690; GCA_000721105_08753; GCA_000721105_08967
Mostly uncharacterized, incl. BRO family, N-terminal domain, and Viral life cycle: GCA_000721105_01966; GCA_000721105_01986; GCA_000721105_02748; GCA_000721105_04533; GCA_000721105_04918; GCA_000721105_05835; GCA_000721105_06636; GCA_000721105_06637; GCA_000721105_06961; GCA_000721105_06967; GCA_000721105_07165; GCA_000721105_07780; GCA_000721105_08005; GCA_000721105_08011; GCA_000721105_08012; GCA_000721105_08140; GCA_000721105_08690; GCA_000721105_08753; GCA_000721105_08967
Mixed, incl. BRO family, N-terminal domain, and Viral life cycle: GCA_000721105_01966; GCA_000721105_01986; GCA_000721105_04533; GCA_000721105_04918; GCA_000721105_06961; GCA_000721105_07165; GCA_000721105_07780; GCA_000721105_08005; GCA_000721105_08140; GCA_000721105_08967
Mixed, incl. Viral life cycle, and BRO family, N-terminal domain: GCA_000721105_01986; GCA_000721105_04533; GCA_000721105_04918; GCA_000721105_06961; GCA_000721105_08140
Mixed, incl. Oxidoreductase activity, acting on paired donors, with incorporation or reduction of molecular oxygen, NAD(P)H as one donor, and incorporation of one atom of oxygen, and Type I polyketide structures: GCA_000721105_02748; GCA_000721105_05835; GCA_000721105_06636; GCA_000721105_06637; GCA_000721105_08690
Mostly uncharacterized, incl. Magnesium transporter NIPA, and Demethylmenaquinone methyltransferase activity: GCA_000721105_03446; GCA_000721105_03447; GCA_000721105_03448; GCA_000721105_03449; GCA_000721105_03450; GCA_000721105_03451; GCA_000721105_07985; GCA_000721105_07986; GCA_000721105_07987; GCA_000721105_07988; GCA_000721105_07989; GCA_000721105_07990
Mixed, incl. Magnesium transporter NIPA, and ubiE/COQ5 methyltransferase family: GCA_000721105_03446; GCA_000721105_03447; GCA_000721105_03448; GCA_000721105_03449; GCA_000721105_03450
Mixed, incl. Demethylmenaquinone methyltransferase activity, and Capsule organization: GCA_000721105_07985; GCA_000721105_07986; GCA_000721105_07987; GCA_000721105_07988; GCA_000721105_07989; GCA_000721105_07990
Oxidoreductase activity, acting on diphenols and related substances as donors, and Cytochrome-c oxidase activity: GCA_000721105_01136; GCA_000721105_04134; GCA_000721105_05559; GCA_000721105_06850; GCA_000721105_07010
Uncharacterized: GCA_000721105_00470; GCA_000721105_00473; GCA_000721105_00474; GCA_000721105_00475; GCA_000721105_00476
Mixed, incl. Winged helix-turn helix, and L-amino-acid oxidase activity: GCA_000721105_01575; GCA_000721105_01576; GCA_000721105_03218; GCA_000721105_08616; GCA_000721105_08898; GCA_000721105_08899
Mostly uncharacterized, incl. Liposaccharide metabolic process, and Triglyceride lipase activity: GCA_000721105_00188; GCA_000721105_00915; GCA_000721105_01394; GCA_000721105_02637; GCA_000721105_04254; GCA_000721105_04255; GCA_000721105_04375; GCA_000721105_04627; GCA_000721105_04628; GCA_000721105_04629; GCA_000721105_06150; GCA_000721105_06152; GCA_000721105_06153; GCA_000721105_06154; GCA_000721105_06155; GCA_000721105_06156; GCA_000721105_06157; GCA_000721105_06158; GCA_000721105_06159; GCA_000721105_06190; GCA_000721105_08529; GCA_000721105_08530; GCA_000721105_08531; GCA_000721105_08532; GCA_000721105_08533; GCA_000721105_08535; GCA_000721105_08536
Mostly uncharacterized, incl. Triglyceride lipase activity, and Glycosyl hydrolases family 39: GCA_000721105_00188; GCA_000721105_00915; GCA_000721105_01394; GCA_000721105_02637; GCA_000721105_04254; GCA_000721105_04255; GCA_000721105_04375; GCA_000721105_06150; GCA_000721105_06152; GCA_000721105_06153; GCA_000721105_06154; GCA_000721105_06155; GCA_000721105_06156; GCA_000721105_06157; GCA_000721105_06158; GCA_000721105_06159; GCA_000721105_06190
Mixed, incl. Glycosyl hydrolases family 39, and Acetyltransferase (GNAT) domain: GCA_000721105_00188; GCA_000721105_06154; GCA_000721105_06155; GCA_000721105_06156; GCA_000721105_06157; GCA_000721105_06158
Mixed, incl. Lipid translocation, and tRNA wobble uridine modification: GCA_000721105_00915; GCA_000721105_01394; GCA_000721105_02637; GCA_000721105_04254; GCA_000721105_04255; GCA_000721105_06159
Mixed, incl. Protein of unknown function (DUF2637), and Helix-turn-helix domain: GCA_000721105_04627; GCA_000721105_04628; GCA_000721105_04629; GCA_000721105_08529; GCA_000721105_08530; GCA_000721105_08531; GCA_000721105_08532; GCA_000721105_08533; GCA_000721105_08535; GCA_000721105_08536
Mixed, incl. Protein of unknown function (DUF2637), and Chromosome segregation: GCA_000721105_08529; GCA_000721105_08530; GCA_000721105_08531; GCA_000721105_08532; GCA_000721105_08533
Mostly uncharacterized, incl. Protein of unknown function (DUF4232), and Amidohydrolase family: GCA_000721105_03270; GCA_000721105_03271; GCA_000721105_03272; GCA_000721105_03273; GCA_000721105_03274; GCA_000721105_03397; GCA_000721105_04865; GCA_000721105_04866; GCA_000721105_04868; GCA_000721105_08173; GCA_000721105_08174
Mixed, incl. Amidohydrolase family, and Amidohydrolase: GCA_000721105_03270; GCA_000721105_03271; GCA_000721105_03272; GCA_000721105_03273; GCA_000721105_03274
Mixed, incl. Protein of unknown function (DUF4232), and L-methylmalonyl-CoA metabolic process: GCA_000721105_04865; GCA_000721105_04866; GCA_000721105_04868; GCA_000721105_08173; GCA_000721105_08174
Mixed, incl. Citrate transmembrane transporter activity, and Uncharacterised MFS-type transporter YbfB: GCA_000721105_06133; GCA_000721105_06134; GCA_000721105_06136; GCA_000721105_06137; GCA_000721105_06139; GCA_000721105_06140
Mostly uncharacterized, incl. Transcription factor WhiB, and Exodeoxyribonuclease V complex: GCA_000721105_00521; GCA_000721105_00522; GCA_000721105_00523; GCA_000721105_00524; GCA_000721105_00525; GCA_000721105_00526; GCA_000721105_00527; GCA_000721105_00528; GCA_000721105_00529; GCA_000721105_00530; GCA_000721105_00531
Peptidase M16 inactive domain, and Cytochrome b(N-terminal)/b6/petB: GCA_000721105_03867; GCA_000721105_03868; GCA_000721105_04135; GCA_000721105_04141; GCA_000721105_04142
Mixed, incl. Transcription factor WhiB, and Primosome complex: GCA_000721105_00526; GCA_000721105_00527; GCA_000721105_00528; GCA_000721105_00529; GCA_000721105_00530; GCA_000721105_00531
